Organism: Salinimonas iocasae. Proteins placed by automatic annotation (unreviewed entries).

Sub-pathway: dimethylallyl diphosphate from (2E)-4-hydroxy-3-methylbutenyl diphosphate
Step 1 of 1: 4-hydroxy-3-methylbut-2-enyl diphosphate reductase (EC 1.17.7.4). Genes: ispH (FBQ74_05700, A0A5B7YB96)
  isopentenyl diphosphate + 2 oxidized [2Fe-2S]-[ferredoxin] + H2O = (2E)-4-hydroxy-3-methylbut-2-enyl diphosphate + 2 reduced [2Fe-2S]-[ferredoxin] + 2 H(+) [RHEA:24488]
  dimethylallyl diphosphate + 2 oxidized [2Fe-2S]-[ferredoxin] + H2O = (2E)-4-hydroxy-3-methylbut-2-enyl diphosphate + 2 reduced [2Fe-2S]-[ferredoxin] + 2 H(+) [RHEA:24825]

Pathway: dimethylallyl diphosphate biosynthesis (isoprenoid biosynthesis) in Salinimonas iocasae.
